Organism: Marinomonas algicola SM1966, genome GCF_014805825.1 (Gammaproteobacteria); 8 of 13 orthologous groups of one pathway present.

- PanB, Ketopantoate hydroxymethyltransferase (COG0413; EC 2.1.2.11): IEZ33_RS02385 (WP_191602141.1, 273 aa)
  (6R)-5,10-methylene-5,6,7,8-tetrahydrofolate + 3-methyl-2-oxobutanoate + H2O = 2-dehydropantoate + (6S)-5,6,7,8-tetrahydrofolate
- PanE, Ketopantoate reductase (COG1893; EC 1.1.1.169): IEZ33_RS09460 (WP_191603402.1, 311 aa), IEZ33_RS12745 (WP_191600426.1, 326 aa)
  (R)-pantoate + NADP(+) = 2-dehydropantoate + NADPH + H(+)
- PanD, Aspartate 1-decarboxylase (COG0853; EC 4.1.1.11): IEZ33_RS04630 (WP_191602538.1, 126 aa)
  L-aspartate + H(+) = beta-alanine + CO2
- PanC, Pantothenate synthetase (pantoate--beta-alanine ligase, AMP-forming) (COG0414; EC 6.3.2.1): IEZ33_RS02380 (WP_191602140.1, 283 aa)
  (R)-pantoate + beta-alanine + ATP = (R)-pantothenate + AMP + diphosphate + H(+)
- CoaA, Pantothenate kinase (COG1072; EC 2.7.1.33): IEZ33_RS15395 (WP_191600906.1, 228 aa)
  (R)-pantothenate + ATP = (R)-4'-phosphopantothenate + ADP + H(+)
- CoaBC, Phosphopantothenoylcysteine synthetase (COG0452; EC 4.1.1.36;EC 6.3.2.5): IEZ33_RS01735 (WP_191602016.1, 407 aa)
  N-[(R)-4-phosphopantothenoyl]-L-cysteine + H(+) = (R)-4'-phosphopantetheine + CO2; (R)-4'-phosphopantothenate + L-cysteine + CTP = N-[(R)-4-phosphopantothenoyl]-L-cysteine + CMP + diphosphate + H(+)
- CoaD, Phosphopantetheine adenylyltransferase (COG0669; EC 2.7.7.3): IEZ33_RS19090 (WP_191601566.1, 163 aa)
  (R)-4'-phosphopantetheine + ATP + H(+) = 3'-dephospho-CoA + diphosphate
- CoaE, Dephospho-CoA kinase (COG0237; EC 2.7.1.24): IEZ33_RS09025 (WP_191603320.1, 200 aa)
  3'-dephospho-CoA + ATP = ADP + CoA + H(+)
Not found in this genome: GadA (COG0076), aPPS (COG1701), PanK (COG5146), PoK (COG1829), CAB4 (COG1019)

Pathway or system: Pantothenate/CoA biosynthesis.
